Organism: Janthinobacterium agaricidamnosum. Proteins placed by automatic annotation (unreviewed entries).

Sub-pathway: L-serine from 3-phospho-D-glycerate
Step 2 of 3: phosphoserine transaminase (EC 2.6.1.52). Genes: serC (D9M09_04910, A0A3G2EGM1)
  O-phospho-L-serine + 2-oxoglutarate = 3-phosphooxypyruvate + L-glutamate [RHEA:14329]
  4-(phosphooxy)-L-threonine + 2-oxoglutarate = (R)-3-hydroxy-2-oxo-4-phosphooxybutanoate + L-glutamate [RHEA:16573]
Step 3 of 3: phosphoserine phosphatase (EC 3.1.3.3). Genes: serB (D9M09_15635, A0A3G2EJP9)
  O-phospho-D-serine + H2O = D-serine + phosphate [RHEA:24873]
  O-phospho-L-serine + H2O = L-serine + phosphate [RHEA:21208]

Pathway: L-serine biosynthesis (amino-acid biosynthesis) in Janthinobacterium agaricidamnosum.
